Pyruvate fermentation to lactate in Melanomma pulvis-pyrius CBS 109.77

Class: Fermentation. Proteins placed by automatic annotation (unreviewed entries).

Sub-pathway: (S)-lactate from pyruvate
Step 1 of 1: L-lactate dehydrogenase (EC 1.1.1.27). Genes: K505DRAFT_305080 (A0A6A6XC36)
  (S)-lactate + NAD(+) = pyruvate + NADH + H(+) [RHEA:23444]
